Organism: Flavobacterium johnsoniae UW101 ATCC 17061, genome GCF_000016645.1 (Bacteroidota); 6 of 7 orthologous groups of one pathway present.

- SsuD, Pyrimidine monooxygenase RutA (COG2141; EC 1.14.99.46): FJOH_RS10315 (WP_012024055.1, 338 aa), FJOH_RS16575 (WP_012025182.1, 340 aa), FJOH_RS17200 (WP_012025304.1, 340 aa)
- PncA, Ureidoacrylate amidohydrolase (COG1335; EC 3.5.1.110): FJOH_RS13125 (WP_012024596.1, 190 aa), FJOH_RS22095 (WP_012026247.1, 229 aa)
- RidA, Enamine deaminase RidA (COG0251; EC 3.5.99.10): FJOH_RS03505 (WP_012022757.1, 155 aa), FJOH_RS11350 (WP_012024243.1, 151 aa), FJOH_RS12335 (WP_012024438.1, 127 aa), FJOH_RS19345 (WP_012025714.1, 170 aa), FJOH_RS20470 (WP_012025932.1, 129 aa), FJOH_RS23690 (WP_012026552.1, 126 aa)
- NfnB, Malonic semialdehyde reductase (COG0778; EC 1.1.1.298): FJOH_RS00505 (WP_011921605.1, 559 aa), FJOH_RS00640 (WP_012022224.1, 201 aa), FJOH_RS16445 (WP_012025156.1, 210 aa), FJOH_RS23185 (WP_012026453.1, 210 aa), FJOH_RS25250 (WP_012026852.1, 210 aa)
- YdfG, 3-hydroxy acid dehydrogenase (COG4221; 1.1.1.298;EC 1.1.1.381): FJOH_RS03740 (WP_012022802.1, 251 aa), FJOH_RS06800 (WP_012023389.1, 267 aa), FJOH_RS10885 (WP_012024161.1, 258 aa), FJOH_RS13775 (WP_012024718.1, 266 aa), FJOH_RS16555 (WP_012025178.1, 285 aa), FJOH_RS19585 (WP_044047931.1, 252 aa), FJOH_RS19820 (WP_012025803.1, 234 aa), FJOH_RS20690 (WP_012025975.1, 292 aa)
- RutF, NADH-flavin reductase (COG1853; EC 1.5.1.42): FJOH_RS08255 (WP_012023669.1, 291 aa)
Not found in this genome: UraA (COG2233)

Pathway or system: Pyrimidine degradation.
